A KEGG organism pathway
Organism: Brachybacterium faecium (Prokaryotes > Bacteria > Actinomycetota > Brachybacterium)
Genes are placed on KEGG's reference pathway by orthology. The organism may not use every step.

## Reaction sequence 1
1. 5-Phospho-alpha-D-ribose 1-diphosphate <=> 1-(5-Phospho-D-ribosyl)-ATP. 1-(5-Phospho-D-ribosyl)-ATP + Diphosphate <=> ATP + 5-Phospho-alpha-D-ribose 1-diphosphate (R01071, EC 2.4.2.17). Catalysed by ATP phosphoribosyltransferase: Bfae_16070.
2. 1-(5-Phospho-D-ribosyl)-ATP => Phosphoribosyl-AMP. 1-(5-Phospho-D-ribosyl)-ATP + H2O <=> Phosphoribosyl-AMP + Diphosphate (R04035, EC 3.6.1.31). Catalysed by phosphoribosyl-ATP pyrophosphohydrolase: Bfae_16080.
3. Phosphoribosyl-AMP => 5-(5-Phospho-D-ribosylaminoformimino)-1-(5-phosphoribosyl)-imidazole-4-carboxamide. Phosphoribosyl-AMP + H2O <=> 5-(5-Phospho-D-ribosylaminoformimino)-1-(5-phosphoribosyl)-imidazole-4-carboxamide (R04037, EC 3.5.4.19). Catalysed by phosphoribosyl-AMP cyclohydrolase: Bfae_14840.
4. 5-(5-Phospho-D-ribosylaminoformimino)-1-(5-phosphoribosyl)-imidazole-4-carboxamide <=> N-(5'-Phospho-D-1'-ribulosylformimino)-5-amino-1-(5''-phospho-D-ribosyl)-4-imidazolecarboxamide (R04640, EC 5.3.1.16). Catalysed by phosphoribosyl isomerase A: Bfae_21950.
5. N-(5'-Phospho-D-1'-ribulosylformimino)-5-amino-1-(5''-phospho-D-ribosyl)-4-imidazolecarboxamide => D-erythro-1-(Imidazol-4-yl)glycerol 3-phosphate. N-(5'-Phospho-D-1'-ribulosylformimino)-5-amino-1-(5''-phospho-D-ribosyl)-4-imidazolecarboxamide + L-Glutamine <=> D-erythro-1-(Imidazol-4-yl)glycerol 3-phosphate + 1-(5'-Phosphoribosyl)-5-amino-4-imidazolecarboxamide + L-Glutamate (R04558, EC 4.3.2.10). Catalysed by imidazole glycerol-phosphate synthase subunit HisF: Bfae_14390; imidazole glycerol-phosphate synthase subunit HisH: Bfae_21970.
6. D-erythro-1-(Imidazol-4-yl)glycerol 3-phosphate => 3-(Imidazol-4-yl)-2-oxopropyl phosphate. D-erythro-1-(Imidazol-4-yl)glycerol 3-phosphate <=> 3-(Imidazol-4-yl)-2-oxopropyl phosphate + H2O (R03457, EC 4.2.1.19). Catalysed by imidazoleglycerol-phosphate dehydratase: Bfae_21990.
7. 3-(Imidazol-4-yl)-2-oxopropyl phosphate <=> L-Histidinol phosphate. L-Histidinol phosphate + 2-Oxoglutarate <=> 3-(Imidazol-4-yl)-2-oxopropyl phosphate + L-Glutamate (R03243, EC 2.6.1.9). Catalysed by histidinol-phosphate aminotransferase: Bfae_25490, Bfae_22000.
8. L-Histidinol phosphate => L-Histidinol. L-Histidinol phosphate + H2O <=> L-Histidinol + Orthophosphate (R03013, EC 3.1.3.15). Catalysed by histidinol-phosphatase (PHP family): Bfae_02750; histidinol-phosphatase: Bfae_19490.
9. L-Histidinol => L-Histidinal. L-Histidinol + NAD+ <=> L-Histidinal + NADH + H+ (R03012, EC 1.1.1.23). Catalysed by histidinol dehydrogenase: Bfae_22020.
10. L-Histidinal => L-Histidine. L-Histidinal + H2O + NAD+ <=> L-Histidine + NADH + H+ (R01163, EC 1.1.1.23). Catalysed by histidinol dehydrogenase: Bfae_22020.

## Reaction sequence 2 (genes listed for only part of it)
1. L-Histidine => Urocanate. L-Histidine <=> Urocanate + Ammonia (R01168, EC 4.3.1.3). Catalysed by histidine ammonia-lyase: Bfae_30680.
2. Urocanate => 4-Imidazolone-5-propanoate. 4-Imidazolone-5-propanoate <=> Urocanate + H2O (R02914, EC 4.2.1.49). Catalysed by urocanate hydratase: Bfae_30710.
3. 4-Imidazolone-5-propanoate => N-Formimino-L-glutamate. 4-Imidazolone-5-propanoate + H2O <=> N-Formimino-L-glutamate (R02288, EC 3.5.2.7). Catalysed by imidazolonepropionase: Bfae_30700.
4. N-Formimino-L-glutamate => N-Formyl-L-glutamate. Reaction R02286. No gene is listed for this step.
5. N-Formyl-L-glutamate => L-Glutamate. Reaction R00525. No gene is listed for this step.
  Alternative to steps 4-5: N-Formimino-L-glutamate => L-Glutamate. N-Formimino-L-glutamate + H2O <=> L-Glutamate + Formamide (R02285, EC 3.5.3.8). Catalysed by formiminoglutamase: Bfae_30730.

## Further reactions
  Imidazole-4-acetaldehyde => Imidazole-4-acetate. Imidazole-4-acetaldehyde + NAD+ + H2O <=> Imidazole-4-acetate + NADH + H+ (R04065, EC 1.2.1.3). Catalysed by aldehyde dehydrogenase (NAD+): Bfae_02560.

Name of this pathway: Histidine metabolism - Brachybacterium faecium
KEGG pathway bfa00340
Class: Metabolism > Amino acid metabolism

## Modules complete in this genome
  Histidine biosynthesis, PRPP => histidine (M00026)
  Histidine degradation, histidine => N-formiminoglutamate => glutamate (M00045)
